Acetoin degradation in Terrabacter aerolatus

Class: Ketone degradation. Proteins placed by automatic annotation (unreviewed entries).

Other members. Genes: TAE01_39540 (A0A512D6N5)
